# Vancomycin resistance - Octadecabacter arcticus
KEGG pathway oar01502
Organism: Octadecabacter arcticus (Prokaryotes > Bacteria > Alphaproteobacteria > Octadecabacter)
Projected from a reference pathway through KEGG orthologs, so not all of it need apply to this organism.
Class: Human Diseases > Drug resistance: antimicrobial

Genes
* mraY (OA238_c07820): phospho-N-acetylmuramoyl-pentapeptide-transferase MraY [K01000; EC 2.7.8.13]
* alr (OA238_c28170): alanine racemase Alr [K01775; EC 5.1.1.1]
* ddl (OA238_c25770): D-alanine--D-alanine ligase Ddl [K01921; EC 6.3.2.4]
* OA238_c07810: putative UDP-N-acetylmuramoyl-tripeptide--D-alanyl-D-alanine ligase [K01929; EC 6.3.2.10]
* murG (OA238_c25800): UDP-N-acetylglucosamine--N-acetylmuramyl-[pentapeptide] pyrophosphoryl-undecaprenol N-acetylglucosamine transferase MurG [K02563; EC 2.4.1.227]
